Iron-sulfur cluster biosynthesis in Aestuariirhabdus litorea

Class: Cofactor biosynthesis. Proteins placed by automatic annotation (unreviewed entries).

Member: cysteine desulfurase (EC 2.8.1.7). Genes: iscS (D0544_16490, A0A3P3VRH8)
  (sulfur carrier)-H + L-cysteine = (sulfur carrier)-SH + L-alanine [RHEA:43892]
